Propanoate metabolism - Anaeromyxobacter paludicola
KEGG pathway apau00640
Organism: Anaeromyxobacter paludicola (Prokaryotes > Bacteria > Myxococcota > Anaeromyxobacter)
Projected from a reference pathway through KEGG orthologs, so not all of it need apply to this organism.
Class: Metabolism > Carbohydrate metabolism

Propanoyl-CoA metabolism, propanoyl-CoA => succinyl-CoA (module M00741, partly present):
Step 1: Propanoyl-CoA => (S)-Methylmalonyl-CoA. ATP + Propanoyl-CoA + HCO3- <=> ADP + Orthophosphate + (S)-Methylmalonyl-CoA (R01859, EC 6.4.1.3). Catalysed by propionyl-CoA carboxylase beta subunit: AMPC_26010.
Step 2: (S)-Methylmalonyl-CoA <=> (R)-Methylmalonyl-CoA. (R)-Methylmalonyl-CoA <=> (S)-Methylmalonyl-CoA (R02765, EC 5.1.99.1). Catalysed by methylmalonyl-CoA/ethylmalonyl-CoA epimerase: AMPC_25230.
Step 3: (R)-Methylmalonyl-CoA <=> Succinyl-CoA (R00833, EC 5.4.99.2). Catalysed by methylmalonyl-CoA mutase, N-terminal domain: AMPC_06890, AMPC_25920; methylmalonyl-CoA mutase, C-terminal domain: AMPC_06900.

Further reactions:
- Propanoyl-CoA <=> Propenoyl-CoA. Electron-transferring flavoprotein + Propanoyl-CoA <=> Reduced electron-transferring flavoprotein + Propenoyl-CoA (R04432, EC 1.3.8.1). Catalysed by butyryl-CoA dehydrogenase: mmgC (AMPC_07350), bcd2 (AMPC_32220), AMPC_07360.
- Propenoyl-CoA <=> 3-Hydroxypropionyl-CoA. 3-Hydroxypropionyl-CoA <=> Propenoyl-CoA + H2O (R03045, EC 4.2.1.17). Catalysed by 3-hydroxyacyl-CoA dehydrogenase / enoyl-CoA hydratase / 3-hydroxybutyryl-CoA epimerase: fadJ (AMPC_32660).
- (Z)-But-2-ene-1,2,3-tricarboxylate <=> (2S,3R)-3-Hydroxybutane-1,2,3-tricarboxylate. (2S,3R)-3-Hydroxybutane-1,2,3-tricarboxylate <=> (Z)-But-2-ene-1,2,3-tricarboxylate + H2O (R04425, EC 4.2.1.99). Catalysed by aconitate hydratase 2 / 2-methylisocitrate dehydratase: acnB (AMPC_00870).
- Propanoyl-CoA <=> Propionyladenylate. Propionyladenylate + CoA <=> AMP + Propanoyl-CoA (R00926, EC 6.2.1.1). Catalysed by acetyl-CoA synthetase: AMPC_04610, AMPC_31390, AMPC_36940.
- Propionyladenylate <=> Propanoate. ATP + Propanoate <=> Diphosphate + Propionyladenylate (R01354, EC 6.2.1.1). Catalysed by acetyl-CoA synthetase: AMPC_04610, AMPC_31390, AMPC_36940.
- Thiamin diphosphate + 2-Oxobutanoate => 2-(alpha-Hydroxypropyl)thiamine diphosphate. 2-Oxobutanoate + Thiamin diphosphate <=> 2-(alpha-Hydroxypropyl)thiamine diphosphate + CO2 (R10996, EC 1.2.4.4). Catalysed by 2-oxoisovalerate dehydrogenase E1 component subunit alpha: bkdA1 (AMPC_08230).
- 2-(alpha-Hydroxypropyl)thiamine diphosphate + Enzyme N6-(lipoyl)lysine <=> Enzyme N6-(S-propyldihydrolipoyl)lysine + Thiamin diphosphate (R10997, EC 1.2.4.4). Catalysed by 2-oxoisovalerate dehydrogenase E1 component subunit alpha: bkdA1.
- Enzyme N6-(S-propyldihydrolipoyl)lysine => Enzyme N6-(dihydrolipoyl)lysine + Propanoyl-CoA. Propanoyl-CoA + Enzyme N6-(dihydrolipoyl)lysine <=> CoA + Enzyme N6-(S-propyldihydrolipoyl)lysine (R10998, EC 2.3.1.168). Catalysed by 2-oxoisovalerate dehydrogenase E2 component (dihydrolipoyl transacylase): pdhC (AMPC_08210).
- Enzyme N6-(dihydrolipoyl)lysine => Enzyme N6-(lipoyl)lysine. Enzyme N6-(dihydrolipoyl)lysine + NAD+ <=> Enzyme N6-(lipoyl)lysine + NADH + H+ (R07618, EC 1.8.1.4). Catalysed by dihydrolipoyl dehydrogenase: AMPC_08190.
- Propenoyl-CoA => Propanoyl-CoA. Propanoyl-CoA + NADP+ <=> Propenoyl-CoA + NADPH + H+ (R00919, EC 1.3.1.-). Catalysed by acrylyl-CoA reductase (NADPH): AMPC_15030.
- Acetyl-CoA => Malonyl-CoA. ATP + Acetyl-CoA + HCO3- <=> ADP + Orthophosphate + Malonyl-CoA (R00742, EC 6.4.1.2). Catalysed by acetyl-CoA carboxylase, biotin carboxylase subunit: accC (AMPC_21320); acetyl-CoA carboxylase carboxyl transferase subunit alpha: accA (AMPC_09520); acetyl-CoA carboxylase carboxyl transferase subunit beta: accD (AMPC_12110); acetyl-CoA carboxylase biotin carboxyl carrier protein: accB (AMPC_21330).
- Succinate <=> Succinyl-CoA. ATP + Succinate + CoA <=> ADP + Orthophosphate + Succinyl-CoA (R00405, EC 6.2.1.5). Catalysed by succinyl-CoA synthetase alpha subunit: sucD (AMPC_08430); succinyl-CoA synthetase beta subunit: sucC (AMPC_08440).
- Glycerone phosphate => Methylglyoxal. Glycerone phosphate <=> Methylglyoxal + Orthophosphate (R01016, EC 4.2.3.3). Catalysed by methylglyoxal synthase: mgsA (AMPC_26150).

Compounds on the reference map, across all species:
Acetyl-CoA; Succinate; Thiamin diphosphate; Malonyl-CoA; Succinyl-CoA; beta-Alanine; Propanoyl-CoA; 2-Oxobutanoate; Glycerone phosphate; Propanoate; (S)-Lactate; 3-Oxopropanoate; (S)-Lactaldehyde; Propanal; Acrylic acid; Methylglyoxal; Propane-1,2-diol; (S)-Methylmalonyl-CoA; Propynoate; Lactoyl-CoA; Propenoyl-CoA; 3-Hydroxypropanoate; (R)-Methylmalonyl-CoA; Methylmalonate; 2-Methylcitrate; beta-Alanyl-CoA; Propanoyl phosphate; (Z)-But-2-ene-1,2,3-tricarboxylate; (2S,3R)-3-Hydroxybutane-1,2,3-tricarboxylate; Hydroxyacetone; 3-Hydroxypropionyl-CoA; Propane-1-ol; Propionyladenylate; 2-Hydroxybutanoic acid; 3-Oxopropionyl-CoA; (S)-Methylmalonate semialdehyde; Enzyme N6-(lipoyl)lysine; Enzyme N6-(dihydrolipoyl)lysine; 2-(alpha-Hydroxypropyl)thiamine diphosphate; Enzyme N6-(S-propyldihydrolipoyl)lysine; 2-Methyl-trans-aconitate

Related pathways:
- Glycolysis / Gluconeogenesis; Citrate cycle (TCA cycle); Glycine, serine and threonine metabolism; Cysteine and methionine metabolism; Valine, leucine and isoleucine degradation; beta-Alanine metabolism; Pyruvate metabolism; C5-Branched dibasic acid metabolism; Pantothenate and CoA biosynthesis
